AGORA2 Lachnospiraceae nov ERR2221097: Terpenoid backbone biosynthesis
Organism: Lachnospiraceae nov ERR2221097
14 reactions and 9 genes.
Reactions are grouped by the subsystem they have in other AGORA2 strains.

reaction | equation | compartment | EC | gene rule | PMID
1-deoxy-D-xylulose 5-phosphate synthase | Glyceraldehyde 3-phosphate + H+ + Pyruvate → CO2 + 1-deoxy-D-xylulose 5-phosphate | cytoplasm | 4.1.3.37 | ERR2221097.contigs.RAST.CDS.1346 | -
1-deoxy-D-xylulose reductoisomerase, reversible | 1-deoxy-D-xylulose 5-phosphate + H+ + NADPH ⇌ 2-C-methyl-D-erythritol 4-phosphate + NADP+ | cytoplasm | 1.1.1.267 | ERR2221097.contigs.RAST.CDS.1109 | -
2-C-methyl-D-erythritol 4-phosphate cytidylyltransferase | 2-C-methyl-D-erythritol 4-phosphate + CTP + H+ → 4-(cytidine 5-diphospho)-2-C-methyl-D-erythritol + Diphosphate | cytoplasm | 2.7.7.60 | ERR2221097.contigs.RAST.CDS.2953 or ERR2221097.contigs.RAST.CDS.2911 | -
4-(cytidine 5-diphospho)-2-C-methyl-D-erythritol kinase | 4-(cytidine 5-diphospho)-2-C-methyl-D-erythritol + ATP → 2-phospho-4-(cytidine 5-diphospho)-2-C-methyl-D-erythritol + ADP + H+ | cytoplasm | 2.7.1.148 | ERR2221097.contigs.RAST.CDS.1589 | -
2-C-methyl-D-erythritol 2,4-cyclodiphosphate synthase | 2-phospho-4-(cytidine 5-diphospho)-2-C-methyl-D-erythritol → 2-C-methyl-D-erythritol 2,4-cyclodiphosphate + CMP | cytoplasm | 4.6.1.12 | ERR2221097.contigs.RAST.CDS.2639 | -
2C-methyl-D-erythritol 2,4 cyclodiphosphate dehydratase | 2-C-methyl-D-erythritol 2,4-cyclodiphosphate + NADH → 1-hydroxy-2-methyl-2-(E)-butenyl 4-diphosphate + H2O + NAD+ | cytoplasm | 1.17.7.1 | ERR2221097.contigs.RAST.CDS.1107 | -
1-hydroxy-2-methyl-2-(E)-butenyl 4-diphosphate reductase (dmpp) | 1-hydroxy-2-methyl-2-(E)-butenyl 4-diphosphate + H+ + NADH → Dimethylallyl diphosphate + H2O + NAD+ | cytoplasm | 1.17.1.2 | ERR2221097.contigs.RAST.CDS.2426 | -
4-hydroxy-3-methylbut-2-enyl diphosphate reductase (NADP), reversible | 1-hydroxy-2-methyl-2-(E)-butenyl 4-diphosphate + H+ + NADPH ⇌ Dimethylallyl diphosphate + H2O + NADP+ | cytoplasm | 1.17.1.2 | ERR2221097.contigs.RAST.CDS.2426 | -
1-hydroxy-2-methyl-2-(E)-butenyl 4-diphosphate reductase (ipdp) | 1-hydroxy-2-methyl-2-(E)-butenyl 4-diphosphate + H+ + NADH → H2O + Isopentenyl diphosphate + NAD+ | cytoplasm | 1.17.1.2 | ERR2221097.contigs.RAST.CDS.2426 | -
geranylgeranyltranstransferase | 2-trans,6-trans,10-trans-geranylgeranyl diphosphate(3-) + Isopentenyl diphosphate → all-trans-Pentaprenyl diphosphate + Diphosphate | cytoplasm | 2.5.1.81 | ERR2221097.contigs.RAST.CDS.1483 | -
trans-pentaprenyltranstransferase | Isopentenyl diphosphate + all-trans-Pentaprenyl diphosphate → all-trans-Hexaprenyl diphosphate + Diphosphate | cytoplasm | 2.5.1.90 | ERR2221097.contigs.RAST.CDS.1483 | -
trans-hexaprenyltranstransferase | all-trans-Hexaprenyl diphosphate + Isopentenyl diphosphate → all-trans-Heptaprenyl diphosphate + Diphosphate | cytoplasm | 2.5.1.30 | ERR2221097.contigs.RAST.CDS.1483 and unknown gene | -
all-trans-Heptaprenyltransferase | all-trans-Heptaprenyl diphosphate + Isopentenyl diphosphate → all-trans-Octaprenyl diphosphate + Diphosphate | cytoplasm | 2.5.1.90 | - | -
isopentenyl-diphosphateNAD(P)+ oxidoreductase | 1-hydroxy-2-methyl-2-(E)-butenyl 4-diphosphate + H+ + NADPH → H2O + Isopentenyl diphosphate + NADP+ | cytoplasm | 1.17.1.2 | ERR2221097.contigs.RAST.CDS.2426 | -